Secondary metabolism > phenolics > p-coumaroyl-CoA biosynthesis
Zostera marina, MapMan bin assignment (PLAZA 5.0)

Identifier: 9.2.1
Parent bin: Secondary metabolism > phenolics
Child terms with annotated genes: Secondary metabolism > phenolics > p-coumaroyl-CoA biosynthesis > phenylalanine ammonia lyase activity (10); Secondary metabolism > phenolics > p-coumaroyl-CoA biosynthesis > cinnamate 4-hydroxylase (C4H) (2); Secondary metabolism > phenolics > p-coumaroyl-CoA biosynthesis > p-coumarate:CoA ligase (4CL) (4)

Secondary metabolism > phenolics > p-coumaroyl-CoA biosynthesis > phenylalanine ammonia lyase activity (10):
Zosma01g00360 Zosma01g07760 Zosma03g22300 Zosma04g25330 Zosma05g01740 Zosma05g07260 Zosma05g22940 Zosma05g29470 Zosma06g17580 Zosma06g17630

Secondary metabolism > phenolics > p-coumaroyl-CoA biosynthesis > cinnamate 4-hydroxylase (C4H) (2):
- Zosma02g22230
- Zosma01g18060

Secondary metabolism > phenolics > p-coumaroyl-CoA biosynthesis > p-coumarate:CoA ligase (4CL) (4):
Zosma01g00600, Zosma02g02560, Zosma02g16770, Zosma06g02390
